# DNA replication - Chryseobacterium capnotolerans
KEGG pathway ccao03030
Organism: Chryseobacterium capnotolerans (Prokaryotes > Bacteria > Bacteroidota > Chryseobacterium)
Projected from a reference pathway through KEGG orthologs, so not all of it need apply to this organism.
Class: Genetic Information Processing > Replication and repair

## Genes
H5J24_02755: 3'-5' exonuclease [K02342; EC 2.7.7.7]
H5J24_08310: 3'-5' exonuclease [K02342; EC 2.7.7.7]
H5J24_23675: 3'-5' exonuclease [K02342; EC 2.7.7.7]
dnaX (H5J24_11585): DNA polymerase III subunit gamma/tau [K02343; EC 2.7.7.7]
H5J24_04880: DNA polymerase III subunit delta' [K02341; EC 2.7.7.7]
dnaN (H5J24_06885): DNA polymerase III subunit beta [K02338; EC 2.7.7.7]
dnaB (H5J24_21075): replicative DNA helicase [K02314; EC 5.6.2.3]
H5J24_14770: DNA primase [K02316; EC 2.7.7.101]
ssb (H5J24_08140): single-stranded DNA-binding protein [K03111]
H5J24_16265: single-stranded DNA-binding protein [K03111]
rnhA (H5J24_21080): ribonuclease HI [K03469; EC 3.1.26.4]
H5J24_01690: ribonuclease HII [K03470; EC 3.1.26.4]
polA (H5J24_17005): DNA polymerase I [K02335; EC 2.7.7.7]
ligA (H5J24_16870): NAD-dependent DNA ligase LigA [K01972; EC 6.5.1.2]
